Propanoate metabolism - Pseudidiomarina andamanensis
KEGG pathway panm00640
Organism: Pseudidiomarina andamanensis (Prokaryotes > Bacteria > other Gammaproteobacteria > Pseudidiomarina)
Projected from a reference pathway through KEGG orthologs, so not all of it need apply to this organism.
Only part of this genome's gene assignments is listed here.
Class: Metabolism > Carbohydrate metabolism

Reactions:
  Propenoyl-CoA <=> 3-Hydroxypropionyl-CoA. 3-Hydroxypropionyl-CoA <=> Propenoyl-CoA + H2O (R03045, EC 4.2.1.17). Catalysed by 3-hydroxyacyl-CoA dehydrogenase / enoyl-CoA hydratase / 3-hydroxybutyryl-CoA epimerase: fadJ (D3795_00940); 3-hydroxyacyl-CoA dehydrogenase / enoyl-CoA hydratase / 3-hydroxybutyryl-CoA epimerase / enoyl-CoA isomerase: fadB (D3795_09130).
  2-Methylcitrate => 2-Methyl-trans-aconitate. 2-Methylcitrate <=> 2-Methyl-trans-aconitate + H2O (R11263, EC 4.2.1.117). Catalysed by 2-methylcitrate dehydratase (2-methyl-trans-aconitate forming): acnD (D3795_03890).
  2-Methyl-trans-aconitate <=> (Z)-But-2-ene-1,2,3-tricarboxylate (R11264, EC 5.3.3.-). Catalysed by 2-methylaconitate isomerase: prpF (D3795_03885).
  (Z)-But-2-ene-1,2,3-tricarboxylate <=> (2S,3R)-3-Hydroxybutane-1,2,3-tricarboxylate. (2S,3R)-3-Hydroxybutane-1,2,3-tricarboxylate <=> (Z)-But-2-ene-1,2,3-tricarboxylate + H2O (R04425, EC 4.2.1.99). Catalysed by aconitate hydratase 2 / 2-methylisocitrate dehydratase: acnB (D3795_10900); aconitate hydratase A / 2-methylisocitrate dehydratase: acnA (D3795_04360).
  (2S,3R)-3-Hydroxybutane-1,2,3-tricarboxylate <=> Succinate. (2S,3R)-3-Hydroxybutane-1,2,3-tricarboxylate <=> Pyruvate + Succinate (R00409, EC 4.1.3.30). Catalysed by isocitrate/methylisocitrate lyase: aceA (D3795_05995).
  Propanoyl-CoA <=> Propionyladenylate. Propionyladenylate + CoA <=> AMP + Propanoyl-CoA (R00926, EC 6.2.1.1). Catalysed by acetyl-CoA synthetase: acs (D3795_00165).
  Propionyladenylate <=> Propanoate. ATP + Propanoate <=> Diphosphate + Propionyladenylate (R01354, EC 6.2.1.1). Catalysed by acetyl-CoA synthetase: acs.
  Thiamin diphosphate + 2-Oxobutanoate => 2-(alpha-Hydroxypropyl)thiamine diphosphate. 2-Oxobutanoate + Thiamin diphosphate <=> 2-(alpha-Hydroxypropyl)thiamine diphosphate + CO2 (R10996, EC 1.2.4.4). Catalysed by 2-oxoisovalerate dehydrogenase E1 component: D3795_08315.
  2-(alpha-Hydroxypropyl)thiamine diphosphate + Enzyme N6-(lipoyl)lysine <=> Enzyme N6-(S-propyldihydrolipoyl)lysine + Thiamin diphosphate (R10997, EC 1.2.4.4). Catalysed by 2-oxoisovalerate dehydrogenase E1 component: D3795_08315.
  Enzyme N6-(dihydrolipoyl)lysine => Enzyme N6-(lipoyl)lysine. Enzyme N6-(dihydrolipoyl)lysine + NAD+ <=> Enzyme N6-(lipoyl)lysine + NADH + H+ (R07618, EC 1.8.1.4). Catalysed by dihydrolipoyl dehydrogenase: lpdA (D3795_10850).
  Acetyl-CoA => Malonyl-CoA. ATP + Acetyl-CoA + HCO3- <=> ADP + Orthophosphate + Malonyl-CoA (R00742, EC 6.4.1.2). Catalysed by acetyl-CoA carboxylase, biotin carboxylase subunit: accC (D3795_06975).
  Succinate <=> Succinyl-CoA. ATP + Succinate + CoA <=> ADP + Orthophosphate + Succinyl-CoA (R00405, EC 6.2.1.5). Catalysed by succinyl-CoA synthetase alpha subunit: sucD (D3795_04185).

Modules complete in this genome:
  Methylcitrate cycle (M00982)
